fatty acid beta-oxidation II (peroxisome) in Mycobacterium shigaense
Subsystem of 722731.3 (emmamglass/ProbioticsAndWomensHealth), a genome-scale metabolic model of Mycobacterium shigaense. It holds 3 reactions and 43 genes.
The model file names no subsystems; reactions are grouped by the subsystem or pathway that their identifiers have in BiGG, VMH, KEGG or MetaCyc, so a group may be only a fragment of its pathway.
Identifiers like rpa:RPA1709 are KEGG genes, often of other species, which seem to stand in for this genome's matching genes.

- Myristoyl-CoA + O2 -> H2O2 + (2E)-Tetradecenoyl-CoA in the cytosol. Acyl-Coa Oxidase (EC 1.3.3.6), encoded by rpa:RPA1709 or psee:FRP1_20730 or mshg:MSG_04867 or fal:FRAAL2621 or mtuc:J113_21320 or mshg:MSG_04067 or mshg:MSG_04282 or rpa:RPA1236 or mshg:MSG_04810 or nbr:O3I_019270 or mshg:MSG_00141 or mshg:MSG_00313 or mshg:MSG_01384 or cuh:BJN34_31060 or mshg:MSG_01376 or gor:KTR9_2786 or nre:BES08_27020 or bic:LMTR13_05485 or mshg:MSG_00424 or rrs:RoseRS_2972 or cdo:CDOO_09020 or rin:ACS15_4403 or rpc:RPC_2197 or rpt:Rpal_1908 or mshg:MSG_00265 or mmi:MMAR_3982 or mshg:MSG_03314 or rha:RHA1_ro10306 or rpa:RPA4798 or mshg:MSG_02033 or mshg:MSG_02031 or mshg:MSG_00034 or rpa:RPA1710 or eke:EK0264_09235 or psey:GU243_03785 or fre:Franean1_4497 or reu:Reut_B3857.
- O2 + Palmitoyl-CoA -> H2O2 + (2E)-Hexadecenoyl-CoA in the cytosol. Acyl-Coa Oxidase (EC 1.3.3.6), encoded by rpa:RPA1709 or psee:FRP1_20730 or mshg:MSG_04867 or fal:FRAAL2621 or mtuc:J113_21320 or mshg:MSG_04067 or mshg:MSG_04282 or rpa:RPA1236 or mshg:MSG_04810 or nbr:O3I_019270 or mshg:MSG_00141 or mshg:MSG_00313 or mshg:MSG_01384 or cuh:BJN34_31060 or mshg:MSG_01376 or gor:KTR9_2786 or nre:BES08_27020 or bic:LMTR13_05485 or mshg:MSG_00424 or rrs:RoseRS_2972 or cdo:CDOO_09020 or rin:ACS15_4403 or rpc:RPC_2197 or rpt:Rpal_1908 or mshg:MSG_00265 or mmi:MMAR_3982 or mshg:MSG_03314 or rha:RHA1_ro10306 or rpa:RPA4798 or mshg:MSG_02033 or mshg:MSG_02031 or mshg:MSG_00034 or rpa:RPA1710 or eke:EK0264_09235 or psey:GU243_03785 or fre:Franean1_4497 or reu:Reut_B3857.
- Hexanoyl-CoA + O2 -> H2O2 + (2E)-Hexenoyl-CoA in the cytosol. Acyl-Coa Oxidase (EC 1.3.3.6), encoded by rpa:RPA1709 or bmb:BruAb1_1314 or psee:FRP1_20730 or mshg:MSG_04867 or fal:FRAAL2621 or mtuc:J113_21320 or fnu:FN1424 or mshg:MSG_04067 or mshg:MSG_04282 or rpa:RPA1236 or mshg:MSG_04810 or nbr:O3I_019270 or mshg:MSG_00141 or mshg:MSG_00313 or mshg:MSG_01384 or cuh:BJN34_31060 or mshg:MSG_01376 or gor:KTR9_2786 or nre:BES08_27020 or bic:LMTR13_05485 or mshg:MSG_00424 or rrs:RoseRS_2972 or cdo:CDOO_09020 or rin:ACS15_4403 or rpc:RPC_2197 or rpt:Rpal_1908 or mshg:MSG_00265 or mmi:MMAR_3982 or mshg:MSG_03314 or rha:RHA1_ro10306 or rpa:RPA4798 or mshg:MSG_02033 or mshg:MSG_02031 or mshg:MSG_00034 or sje:AAV35_002160 or rpa:RPA1710 or eke:EK0264_09235 or psey:GU243_03785 or fre:Franean1_4497 or ptb:DER53_04220 or cthm:CFE_1422 or reh:H16_B0752 or reu:Reut_B3857.